IMP biosynthesis via de novo pathway in Legionella jordanis

Class: Purine metabolism. Proteins placed by automatic annotation (unreviewed entries).

Sub-pathway: 5-amino-1-(5-phospho-D-ribosyl)imidazole-4-carboxamide from 5-amino-1-(5-phospho-D-ribosyl)imidazole-4-carboxylate
Step 2 of 2: adenylosuccinate lyase (EC 4.3.2.2). Genes: purB (Ljor_0151, A0A0W0VFP3)
  (2S)-2-[5-amino-1-(5-phospho-beta-D-ribosyl)imidazole-4-carboxamido]succinate = 5-amino-1-(5-phospho-beta-D-ribosyl)imidazole-4-carboxamide + fumarate [RHEA:23920]
  N(6)-(1,2-dicarboxyethyl)-AMP = fumarate + AMP [RHEA:16853]

Sub-pathway: IMP from 5-formamido-1-(5-phospho-D-ribosyl)imidazole-4-carboxamide
Step 1 of 1: IMP cyclohydrolase (EC 3.5.4.10); phosphoribosylaminoimidazolecarboxamide formyltransferase (EC 2.1.2.3). Genes: purH (Ljor_1683, A0A0W0VB97)
  IMP + H2O = 5-formamido-1-(5-phospho-D-ribosyl)imidazole-4-carboxamide [RHEA:18445]
  (6R)-10-formyltetrahydrofolate + 5-amino-1-(5-phospho-beta-D-ribosyl)imidazole-4-carboxamide = 5-formamido-1-(5-phospho-D-ribosyl)imidazole-4-carboxamide + (6S)-5,6,7,8-tetrahydrofolate [RHEA:22192]
